Organism: Hordeum vulgare subsp. vulgare
Source: BarleyCyc enzyme list, placed on PMN pathways by enzyme name (computationally predicted pathway/genome database)

Steps:
1. UDP-β-L-rhamnose + pelargonidin-3-O-β-D-glucoside => pelargonidin-3-O-rutinoside + UDP + H+ (EC 2.4.1.-)
   no enzyme is linked to this step in the database
2. UDP-α-D-glucose + pelargonidin-3-O-rutinoside => pelargonidin-3-O-rutinoside-5-O-β-D-glucoside + UDP + H+ (EC 2.4.1.116)
   no enzyme is linked to this step in the database
3. pelargonidin-3-O-β-D-glucoside + UDP-α-D-glucose => pelargonidin-3,5-di-O-β-D-glucoside + UDP (EC 2.4.1)
   no enzyme is linked to this step in the database
4. pelargonidin-3-O-β-D-glucoside + malonyl-CoA => pelargonidin-3-O-(6-O-malonyl-β-D-glucoside) + coenzyme A (EC 2.3.1.171)
   enzyme: pelargonidin 3-O-glucoside 6\"-O-malonyltransferase, encoded by HORVU.MOREX.r3.6HG0563940
5. pelargonidin-3-O-β-D-glucoside + (E)-caffeoyl-CoA => pelargonidin 3-O-β-D-caffeoylglucoside + pelargonidin 3-O-β-D-caffeoylglucoside + coenzyme A (EC 2.3.1)
   enzyme: pelargonidin 3-O-glucoside 6''-O-caffeoyltransferase, encoded by HORVU.MOREX.r3.7HG0642610
6. (E)-4-coumaroyl-CoA + pelargonidin-3-O-β-D-glucoside => pelargonidin 3-O-β-D-p-coumaroylglucoside + coenzyme A (EC 2.3.1.-)
   enzyme: pelargonidin 3-O-glucoside 6''-O-p-coumaroyltransferase, encoded by HORVU.MOREX.r3.7HG0642610

Genes (2): HORVU.MOREX.r3.6HG0563940, HORVU.MOREX.r3.7HG0642610

The pathway described above is: pelargonidin conjugates biosynthesis

Identifier: PWY-5139
Pathway class: Anthocyanin Biosynthesis
Part of: superpathway of anthocyanin biosynthesis (from pelargonidin 3-O-glucoside)
Linked pathways: pelargonidin-3,5-di-O-β-D-glucoside -> salvianin biosynthesis
Expected taxonomic range: Magnoliopsida
Expected taxonomic range: Magnoliopsida
References: PMID 10066805, 10845463, 12481098, 11905966, 751641, 680134

Summary (from the reference record of this pathway):
General background: Anthocyanins are produced in two distinguished sets of reactions, the first one (early-stage) leading to the first stable anthocyanidin, i.e. anthocyanidin-3-O-glucosides (anthocyanin biosynthesis) and the second one (late-stage) comprising further modification of those compounds such as glycosylation, acylation and methylation (this pathway). These late-stage reactions are concerned with fine adjustment for a variety of floral color which is diverse and less understood than the steps involved in the early-stage reactions [PMID 10066805] [PMID 10845463]. The decoration of pelargonidin (this pathway) is typical for a variety of plants such as Perilla frutescens, Verbena hybrida, Silene dioica [PMID 10066805] and Dahlia variabilis [PMID 12481098]. Many of the above mentioned plants are characterized by anthocyanins that are intermediately 5-O-glucosylated. About the pathway: All the modifications of the anthocyanidin-3-O-glucosides contribute to the stability of the anthocyanins and/or the refinement of the colors which appear in flowers and fruits. The 5-O-glucosylation of anthocyanidin-3-O-glucosides, catalyzed by the anthocyanin 5-O-glucosyltransferase (5-GT) does not significantly change the color of anthocyanins but is important for further modification of anthocyanin molecules [PMID 11905966] [PMID 10066805]. It has been discussed that these modifications increase the stability and color variation towards purple hues by inter- and intramolecular stacking of the anthocyanins with polyphenols. A significant contribution to intensification of color and color shift towards blue is accomplished by aromatic acylation with hydroxycinnamic acids of the anthocyanin molecules due to a bathochromic shift. The enzyme catalyzing this step, anthocyanin 3-O-glucoside-6"-O-acyltransferase has been characterized in Perilla frutescens [PMID 10845463]. The exact metabolic succession of aromatic acylation (C-ring 3-position, A-ring 5-position) of the anthocyanin glucosides (mono-, diglucoside) is not known and may depend on the species involved (compare salvianin biosynthesis and gentiodelphin biosynthesis). The other type of acylation that commonly contributes to furnish anthocyanins and many other secondary metabolites, i.e. aliphatic acylation, such as malonylation is thought to enhance pigment solubility in water, protect the anthocyanins from enzymatic degradation and facilitates the uptake of anthocyanins into vacuoles. The malonylation of anthocyanins, for instance catalyzed by the anthocyanidin 3-O-glucoside-6"-O-malonyltransferase [PMID 12481098] generally occurs under strict regiocontrol during the late stage of their biosynthesis. Other modifications of the anthocyanins involve further glycosylations catalyzed by anthocyanidin 3-O-glucoside-6"-O-rhamnosyltransferase and anthocyanidin 3-O-rutinoside-5-O-glucosyltransferase [PMID 751641]. Rhamnosylation appears to be a frequent step altering the structure of compounds and the nucleoside has been shown to be produced in plants, e.g. in red campion [PMID 680134].
